Organism: Aegilops tauschii
Source: MapMan bin assignment (PLAZA 5.0)

Genes assigned to this bin (2):
- AET2Gv20147000
- AET2Gv20643700

MapMan bin: Cellular respiration > tricarboxylic acid cycle > 2-oxoglutarate dehydrogenase complex > component E1
Identifier: 2.3.4.1
Parent bin: Cellular respiration > tricarboxylic acid cycle > 2-oxoglutarate dehydrogenase complex
